Streptomycin biosynthesis - Peribacillus asahii
KEGG pathway pasa00521
Organism: Peribacillus asahii (Prokaryotes > Bacteria > Bacilli > Peribacillus)
Projected from a reference pathway through KEGG orthologs, so not all of it need apply to this organism.
Class: Metabolism > Biosynthesis of other secondary metabolites

Reactions:
D-Glucose 1-phosphate <=> D-Glucose 6-phosphate (R08639, EC 5.4.2.2). Catalysed by phosphoglucomutase: pgm (BAOM_0839).
1D-myo-Inositol 3-phosphate => myo-Inositol. 1D-myo-Inositol 3-phosphate + H2O <=> myo-Inositol + Orthophosphate (R01187, EC 3.1.3.25). Catalysed by myo-inositol-1(or 4)-monophosphatase: BAOM_1513.
D-Glucose => D-Glucose 6-phosphate. ATP + D-Glucose <=> ADP + D-Glucose 6-phosphate (R00299, EC 2.7.1.2). Catalysed by glucokinase: glk (BAOM_3773).
